Gene list: KEGG_LONG-CHAIN_ACYL-COA_SYNTHETASE
Species: Populus trichocarpa
Database: PlantGSEA
Description: long-chain acyl-CoA synthetase

Genes (12):
- Potri.009G109900
- Potri.001G091900
- Potri.014G169400
- Potri.010G090200
- Potri.013G021300
- Potri.002G084100
- Potri.014G169600
- Potri.005G177500
- Potri.002G192400
- Potri.017G060100
- Potri.003G139700
- Potri.001G321800
